# Carbapenem biosynthesis - Peribacillus sp. R9-11
KEGG pathway peri00332
Organism: Peribacillus sp. R9-11 (Prokaryotes > Bacteria > Bacilli > Peribacillus)
Derived from the reference map by orthology, which does not show that the pathway is active here.
Class: Metabolism > Biosynthesis of other secondary metabolites

[Reactions]
* L-Glutamate => L-Glutamyl 5-phosphate. ATP + L-Glutamate <=> ADP + L-Glutamyl 5-phosphate (R00239, EC 2.7.2.11). Catalysed by glutamate 5-kinase: proB (RE409_17550).
* L-Glutamyl 5-phosphate => L-Glutamate 5-semialdehyde. L-Glutamate 5-semialdehyde + Orthophosphate + NADP+ <=> L-Glutamyl 5-phosphate + NADPH + H+ (R03313, EC 1.2.1.41). Catalysed by glutamate-5-semialdehyde dehydrogenase: RE409_17545.
